Organism: Falsiruegeria mediterranea M17. Proteins placed by automatic annotation (unreviewed entries).

Sub-pathway: malonyl-CoA from acetyl-CoA
Step 1 of 1: biotin carboxylase (EC 6.3.4.14). Genes: accC (TRM7615_01957, A0A2R8C7T7)
  N(6)-biotinyl-L-lysyl-[protein] + hydrogencarbonate + ATP = N(6)-carboxybiotinyl-L-lysyl-[protein] + ADP + phosphate + H(+) [RHEA:13501]
Step 1 of 1: acetyl-CoA carboxytransferase (EC 2.1.3.15). Genes: accD (TRM7615_00276, A0A2R8C322), accA (TRM7615_03455, A0A2R8CBZ3)
  N(6)-carboxybiotinyl-L-lysyl-[protein] + acetyl-CoA = N(6)-biotinyl-L-lysyl-[protein] + malonyl-CoA [RHEA:54728]

Pathway: malonyl-CoA biosynthesis (lipid metabolism) in Falsiruegeria mediterranea M17.
